(R)-pantothenate biosynthesis in Sediminihabitans luteus

Class: Cofactor biosynthesis. Proteins placed by automatic annotation (unreviewed entries).

Sub-pathway: (R)-pantoate from 3-methyl-2-oxobutanoate
Step 1 of 2: 3-methyl-2-oxobutanoate hydroxymethyltransferase (EC 2.1.2.11). Genes: panB (CLV28_1490, A0A2M9CPZ8)
  (6R)-5,10-methylene-5,6,7,8-tetrahydrofolate + 3-methyl-2-oxobutanoate + H2O = 2-dehydropantoate + (6S)-5,6,7,8-tetrahydrofolate [RHEA:11824]

Sub-pathway: beta-alanine from L-aspartate
Step 1 of 1: aspartate 1-decarboxylase (EC 4.1.1.11). Genes: panD (CLV28_2065, A0A2M9CE83)
  L-aspartate + H(+) = beta-alanine + CO2 [RHEA:19497]

Sub-pathway: (R)-pantothenate from (R)-pantoate and beta-alanine
Step 1 of 1: pantoate--beta-alanine ligase (AMP-forming) (EC 6.3.2.1). Genes: panC (CLV28_2066, A0A2M9CEF7)
  (R)-pantoate + beta-alanine + ATP = (R)-pantothenate + AMP + diphosphate + H(+) [RHEA:10912]
